Fatty acid biosynthesis in Candidatus Lachnocurva vaginae
Subsystem of 699240.12 (emmamglass/PATHGENN), a genome-scale metabolic model of Candidatus Lachnocurva vaginae. It holds 11 reactions and 3 genes.
The model file names no subsystems; reactions are grouped by the subsystem or pathway that their identifiers have in BiGG, VMH, KEGG or MetaCyc, so a group may be only a fragment of its pathway.
Identifiers like rho:RHOM_14775 are KEGG genes, often of other species, which seem to stand in for this genome's matching genes.

1. (3R)-3-Hydroxypalmitoyl-[acyl-carrier-protein]:NADP+ oxidoreductase (rxn31257_c), EC 1.1.1.100, 2.3.1.85, 2.3.1.86
   NADP + R-3-hydroxypalmitoyl-acyl-carrierprotein- + 2 H+ <=> NADPH + 3-oxohexadecanoyl-acp  (cytosol)
   Genes: rho:RHOM_14775

2. 3-Oxo-Dodecanoyl-[Acyl-Carrier Protein] Reductase (rxn38489_c), EC 1.1.1.100, 2.3.1.85, 2.3.1.86
   D-3-Hydroxydodecanoyl-[acp] + NADP <=> 3-oxododecanoyl-acp + NADPH  (cytosol)
   Genes: rho:RHOM_14775

3. (3R)-3-Hydroxydecanoyl-[acyl-carrier-protein]:NADP+ oxidoreductase (rxn31255_c), EC 1.1.1.100, 2.3.1.85, 2.3.1.86
   (R)-3-Hydroxydecanoyl-[acyl-carrier protein] + NADP <=> 3-oxodecanoyl-acp + NADPH + H+  (cytosol)
   Genes: rho:RHOM_14775

4. (3R)-3-Hydroxybutanoyl-[acyl-carrier protein]:NADP+ oxidoreductase (rxn31254_c), EC 1.1.1.100, 2.3.1.85, 2.3.1.86
   (R)-3-Hydroxybutanoyl-[acyl-carrier protein] + NADP <=> Acetoacetyl-ACP + NADPH  (cytosol)
   Genes: rho:RHOM_14775

5. 3-Oxo-Meristoyl-[Acyl-Carrier Protein] Reductase (rxn38492_c), EC 1.1.1.100, 2.3.1.85, 2.3.1.86
   HMA + NADP <=> 3-oxotetradecanoyl-acp + NADPH  (cytosol)
   Genes: rho:RHOM_14775

6. (3R)-3-Hydroxyoctanoyl-[acyl-carrier-protein]:NADP+ oxidoreductase (rxn31256_c), EC 1.1.1.100, 2.3.1.85, 2.3.1.86
   (R)-3-Hydroxyoctanoyl-[acyl-carrier protein] + NADP <=> 3-oxooctanoyl-acp + NADPH + H+  (cytosol)
   Genes: rho:RHOM_14775

7. 3-Hydroxyhexanoyl-[Acyl-Carrier Protein] Reductase (rxn38484_c), EC 1.1.1.100, 2.3.1.85, 2.3.1.86
   D-3-Hydroxyhexanoyl-[acp] + NADP <=> 3-Oxohexanoyl-[acp] + NADPH  (cytosol)
   Genes: rho:RHOM_14775

8. Acyl-Coenzyme A Ligase (rxn37337_c), EC 6.2.1.3
   Palmitate + ATP + CoA => Palmitoyl-CoA + PPi + AMP + H+  (cytosol)
   Genes: bgm:CAL15_20670

9. Fatty-Acyl-Acp Hydrolase (N-C8:0) (rxn34727_c), EC 3.1.2.-, 3.1.2.14
   Octanoyl-ACP + H2O <=> octanoate + H+ + ACP  (cytosol)
   Genes: ert:EUR_03270

10. Fatty-Acyl-Acp Hydrolase (N-C10:0) (rxn34719_c), EC 3.1.2.-, 3.1.2.14
   Decanoyl-ACP + H2O <=> Decanoate + H+ + ACP  (cytosol)
   Genes: ert:EUR_03270

11. 3.1.2.21-RXN (rxn37968_c), EC 3.1.2.14
   Dodecanoyl-ACP + H2O <=> ddca + H+ + ACP  (cytosol)
   Genes: ert:EUR_03270